Type IV secretion system in Ferribacterium limneticum 77

Genome GCF_020510565.1 (Betaproteobacteria); 3 of 18 orthologous groups present.

- VirB4, Type IV secretion system ATPase VirB4 (COG3451): KI610_RS13980 (WP_226495574.1, 855 aa)
- VirD4, Type IV secretion/DNA transfer system ATPase VirD4/TraG/TraD (COG3505): KI610_RS13785 (WP_226495536.1, 634 aa)
- TraF, Type IV secretion/DNA transfer system protease TraF (COG4959): KI610_RS13990 (WP_226495576.1, 198 aa)
Not found in this genome: VirB1 (COG6031), VirB2 (COG3838), VirB3 (COG3702), VirB5 (COG6032), VirB6 (COG3704), VirB7 (COG6033), VirB8 (COG3736), VirB9 (COG3504), VirB10 (COG2948), VirB11 (COG0630), VirD2 (COG3843), VirJ (COG3946), TrbD (COG5268), TrbF (COG3701), TrbL (COG3846)
